Lipoprotein biosynthesis (N-acyl transfer) in Epilithonimonas zeae

Class: Protein modification. Proteins placed by automatic annotation (unreviewed entries).

Member: apolipoprotein N-acyltransferase (EC 2.3.1.269). Genes: lnt (SAMN05444409_0189, A0A1N6E062)
  N-terminal S-1,2-diacyl-sn-glyceryl-L-cysteinyl-[lipoprotein] + a glycerophospholipid = N-acyl-S-1,2-diacyl-sn-glyceryl-L-cysteinyl-[lipoprotein] + a 2-acyl-sn-glycero-3-phospholipid + H(+) [RHEA:48228]
